Organism: Mus musculus (translated from human by orthology)
Evidence: text mining, prediction, high-throughput screens or automatic expansion of pathway diagrams; not curated as such by hand

Text-mined or predicted regulation:
1. Akt1 (RAC-alpha serine/threonine-protein kinase) acts on [this gene product] [NetworKIN; PMID 17570479]
2. Rps6ka3 (Ribosomal protein S6 kinase alpha-3) acts on [this gene product] [NetworKIN; PMID 17570479]
3. Transcription factors without a cited paper, each regulates transcription of [this gene product]: Egr1, Ets1, Fos, Foxa1, Gata2, Gata3, Tfap2c [PAZAR, DoRothEA confidence D]; Glyr1, Hmgn3 [ReMap, DoRothEA confidence D]
4. Phosphorylation at Ser493 by Akt1 [KEA; PMID 17570479]; Rps6ka3 [KEA; PMID 17570479]

Target: Ubn1
Identifier: Q4G0F8
Protein name: Ubinuclein-1